Pathway: Lipoic acid metabolism - Niabella ginsenosidivorans
KEGG pathway nia00785
Organism: Niabella ginsenosidivorans (Prokaryotes > Bacteria > Bacteroidota > Niabella)
Projected from a reference pathway through KEGG orthologs, so not all of it need apply to this organism.
Class: Metabolism > Metabolism of cofactors and vitamins

## Pyruvate oxidation, pyruvate => acetyl-CoA (module M00307, complete in this genome)
1) Pyruvate + Thiamin diphosphate => 2-(alpha-Hydroxyethyl)thiamine diphosphate. Pyruvate + Thiamin diphosphate <=> 2-(alpha-Hydroxyethyl)thiamine diphosphate + CO2 (R00014, EC 1.2.4.1). Catalysed by pyruvate dehydrogenase E1 component subunit alpha: A8C56_10460; pyruvate dehydrogenase E1 component subunit beta: A8C56_10640.
2) 2-(alpha-Hydroxyethyl)thiamine diphosphate + Enzyme N6-(lipoyl)lysine <=> [Dihydrolipoyllysine-residue acetyltransferase] S-acetyldihydrolipoyllysine + Thiamin diphosphate (R03270, EC 1.2.4.1). Catalysed by pyruvate dehydrogenase E1 component subunit alpha: A8C56_10460; pyruvate dehydrogenase E1 component subunit beta: A8C56_10640.
3) [Dihydrolipoyllysine-residue acetyltransferase] S-acetyldihydrolipoyllysine => Acetyl-CoA + Enzyme N6-(dihydrolipoyl)lysine. Acetyl-CoA + Enzyme N6-(dihydrolipoyl)lysine <=> CoA + [Dihydrolipoyllysine-residue acetyltransferase] S-acetyldihydrolipoyllysine (R02569, EC 2.3.1.12). Catalysed by pyruvate dehydrogenase E2 component (dihydrolipoyllysine-residue acetyltransferase): A8C56_04690.
* Alternative to steps 1-3: Pyruvate => Acetyl-CoA. Pyruvate + CoA + NAD+ <=> Acetyl-CoA + CO2 + NADH + H+ (R00209, EC 1.2.1.104). Catalysed by pyruvate dehydrogenase E1 component subunit alpha: A8C56_10460; pyruvate dehydrogenase E1 component subunit beta: A8C56_10640; dihydrolipoyl dehydrogenase: A8C56_11850; pyruvate dehydrogenase E2 component (dihydrolipoyllysine-residue acetyltransferase): A8C56_04690.
4) Enzyme N6-(dihydrolipoyl)lysine <=> Enzyme N6-(lipoyl)lysine. Enzyme N6-(dihydrolipoyl)lysine + NAD+ <=> Enzyme N6-(lipoyl)lysine + NADH + H+ (R07618, EC 1.8.1.4). Catalysed by dihydrolipoyl dehydrogenase: A8C56_11850.

## Lipoic acid biosynthesis, plants and bacteria, octanoyl-ACP => dihydrolipoyl-E2/H (module M00881, complete in this genome)
1) Octanoyl-[acp] => [Lipoyl-carrier protein E2]-N6-octanoyl-L-lysine. Octanoyl-[acp] + Lipoyl-carrier protein E2 <=> [Lipoyl-carrier protein E2]-N6-octanoyl-L-lysine + Acyl-carrier protein (R12427, EC 2.3.1.181). Catalysed by lipoyl(octanoyl) transferase: A8C56_06330.
2) [Lipoyl-carrier protein E2]-N6-octanoyl-L-lysine => Enzyme N6-(dihydrolipoyl)lysine. [Lipoyl-carrier protein E2]-N6-octanoyl-L-lysine + [Fe-S] cluster scaffold protein carrying a [4Fe-4S]2+ cluster + 2 S-Adenosyl-L-methionine + 2 Reduced [2Fe-2S] ferredoxin + 8 H+ <=> Enzyme N6-(dihydrolipoyl)lysine + [Fe-S] cluster scaffold protein + 2 Hydrogen sulfide + 4 Fe2+ + 2 L-Methionine + 2 5'-Deoxyadenosine + 2 Oxidized [2Fe-2S] ferredoxin (R12423, EC 2.8.1.8). Catalysed by lipoyl synthase: A8C56_14920.
3) From the substrate of step 1: Octanoyl-[acp] => [Glycine cleavage system H]-N6-octanoyl-L-lysine. Octanoyl-[acp] + Glycine cleavage system H <=> [Glycine cleavage system H]-N6-octanoyl-L-lysine + Acyl-carrier protein (R12428, EC 2.3.1.181). Catalysed by lipoyl(octanoyl) transferase: A8C56_06330.
4) [Glycine cleavage system H]-N6-octanoyl-L-lysine => Dihydrolipoylprotein. [Glycine cleavage system H]-N6-octanoyl-L-lysine + [Fe-S] cluster scaffold protein carrying a [4Fe-4S]2+ cluster + 2 S-Adenosyl-L-methionine + 2 Reduced [2Fe-2S] ferredoxin + 8 H+ <=> Dihydrolipoylprotein + [Fe-S] cluster scaffold protein + 2 Hydrogen sulfide + 4 Fe2+ + 2 L-Methionine + 2 5'-Deoxyadenosine + 2 Oxidized [2Fe-2S] ferredoxin (R12424, EC 2.8.1.8). Catalysed by lipoyl synthase: A8C56_14920.

## Glycine cleavage system (module M00621, complete in this genome)
1) Glycine + Lipoylprotein <=> [Protein]-S8-aminomethyldihydrolipoyllysine + CO2 (R03425, EC 1.4.4.2). Catalysed by glycine cleavage system P protein (glycine dehydrogenase): A8C56_05245.
2) [Protein]-S8-aminomethyldihydrolipoyllysine + Tetrahydrofolate <=> Dihydrolipoylprotein + 5,10-Methylenetetrahydrofolate + Ammonia (R04125, EC 2.1.2.10). Catalysed by glycine cleavage system T protein (aminomethyltransferase): A8C56_21735.
3) Dihydrolipoylprotein <=> Lipoylprotein. Dihydrolipoylprotein + NAD+ <=> Lipoylprotein + NADH + H+ (R03815, EC 1.8.1.4). Catalysed by dihydrolipoyl dehydrogenase: A8C56_11850.
4) From the substrate of step 2: Glycine + Tetrahydrofolate => Ammonia + 5,10-Methylenetetrahydrofolate. Glycine + Tetrahydrofolate + NAD+ <=> 5,10-Methylenetetrahydrofolate + Ammonia + CO2 + NADH + H+ (R01221, EC 1.4.1.27). Catalysed by glycine cleavage system P protein (glycine dehydrogenase): A8C56_05245; dihydrolipoyl dehydrogenase: A8C56_11850; glycine cleavage system T protein (aminomethyltransferase): A8C56_21735; glycine cleavage system H protein: A8C56_19180.

## Further reactions
* 2-Oxoglutarate + Thiamin diphosphate => 3-Carboxy-1-hydroxypropyl-ThPP. 2-Oxoglutarate + Thiamin diphosphate <=> 3-Carboxy-1-hydroxypropyl-ThPP + CO2 (R00621, EC 1.2.4.2). Catalysed by 2-oxoglutarate dehydrogenase E1 component: A8C56_05225.
* 3-Carboxy-1-hydroxypropyl-ThPP + Enzyme N6-(lipoyl)lysine <=> [Dihydrolipoyllysine-residue succinyltransferase] S-succinyldihydrolipoyllysine + Thiamin diphosphate (R03316, EC 1.2.4.2). Catalysed by 2-oxoglutarate dehydrogenase E1 component: A8C56_05225.
* Links Thiamin diphosphate + 3-Methyl-2-oxobutanoic acid and 2-Methyl-1-hydroxypropyl-ThPP. 3-Methyl-2-oxobutanoic acid + Thiamin diphosphate <=> 2-Methyl-1-hydroxypropyl-ThPP + CO2 (R07599, EC 1.2.4.4). Catalysed by 2-oxoisovalerate dehydrogenase E1 component: A8C56_23020.
* Links 2-Methyl-1-hydroxypropyl-ThPP + Enzyme N6-(lipoyl)lysine and Thiamin diphosphate + [Dihydrolipoyllysine-residue (2-methylpropanoyl)transferase] S-(2-methylpropanoyl)dihydrolipoyllysine. 2-Methyl-1-hydroxypropyl-ThPP + Enzyme N6-(lipoyl)lysine <=> [Dihydrolipoyllysine-residue (2-methylpropanoyl)transferase] S-(2-methylpropanoyl)dihydrolipoyllysine + Thiamin diphosphate (R07600, EC 1.2.4.4). Catalysed by 2-oxoisovalerate dehydrogenase E1 component: A8C56_23020.
* Links Thiamin diphosphate + 4-Methyl-2-oxopentanoate and 3-Methyl-1-hydroxybutyl-ThPP. 4-Methyl-2-oxopentanoate + Thiamin diphosphate <=> 3-Methyl-1-hydroxybutyl-ThPP + CO2 (R07601, EC 1.2.4.4). Catalysed by 2-oxoisovalerate dehydrogenase E1 component: A8C56_23020.
* Links 3-Methyl-1-hydroxybutyl-ThPP + Enzyme N6-(lipoyl)lysine and Thiamin diphosphate + [Dihydrolipoyllysine-residue (2-methylpropanoyl)transferase] S-(3-methylbutanoyl)dihydrolipoyllysine. 3-Methyl-1-hydroxybutyl-ThPP + Enzyme N6-(lipoyl)lysine <=> [Dihydrolipoyllysine-residue (2-methylpropanoyl)transferase] S-(3-methylbutanoyl)dihydrolipoyllysine + Thiamin diphosphate (R07602, EC 1.2.4.4). Catalysed by 2-oxoisovalerate dehydrogenase E1 component: A8C56_23020.
* Links Thiamin diphosphate + (S)-3-Methyl-2-oxopentanoic acid and 2-Methyl-1-hydroxybutyl-ThPP. (S)-3-Methyl-2-oxopentanoic acid + Thiamin diphosphate <=> 2-Methyl-1-hydroxybutyl-ThPP + CO2 (R07603, EC 1.2.4.4). Catalysed by 2-oxoisovalerate dehydrogenase E1 component: A8C56_23020.
* Links 2-Methyl-1-hydroxybutyl-ThPP + Enzyme N6-(lipoyl)lysine and Thiamin diphosphate + [Dihydrolipoyllysine-residue (2-methylpropanoyl)transferase] S-(2-methylbutanoyl)dihydrolipoyllysine. 2-Methyl-1-hydroxybutyl-ThPP + Enzyme N6-(lipoyl)lysine <=> [Dihydrolipoyllysine-residue (2-methylpropanoyl)transferase] S-(2-methylbutanoyl)dihydrolipoyllysine + Thiamin diphosphate (R07604, EC 1.2.4.4). Catalysed by 2-oxoisovalerate dehydrogenase E1 component: A8C56_23020.
* [Dihydrolipoyllysine-residue succinyltransferase] S-glutaryldihydrolipoyllysine => Enzyme N6-(dihydrolipoyl)lysine + Glutaryl-CoA. Glutaryl-CoA + Enzyme N6-(dihydrolipoyl)lysine <=> CoA + [Dihydrolipoyllysine-residue succinyltransferase] S-glutaryldihydrolipoyllysine (R02571, EC 2.3.1.61). Catalysed by 2-oxoglutarate dehydrogenase E2 component (dihydrolipoamide succinyltransferase): A8C56_11705, A8C56_05235.
* [Dihydrolipoyllysine-residue succinyltransferase] S-succinyldihydrolipoyllysine => Succinyl-CoA + Enzyme N6-(dihydrolipoyl)lysine. Succinyl-CoA + Enzyme N6-(dihydrolipoyl)lysine <=> CoA + [Dihydrolipoyllysine-residue succinyltransferase] S-succinyldihydrolipoyllysine (R02570, EC 2.3.1.61). Catalysed by 2-oxoglutarate dehydrogenase E2 component (dihydrolipoamide succinyltransferase): A8C56_11705, A8C56_05235.

## Modules complete in this genome
* Glycine cleavage system (M00621)
* Pyruvate oxidation, pyruvate => acetyl-CoA (M00307)
* Lipoic acid biosynthesis, plants and bacteria, octanoyl-ACP => dihydrolipoyl-E2/H (M00881)
